Archaeal ribosomal proteins in Methanomicrobium antiquum DSM 21220

Genome GCF_029633915.1 (Euryarchaeota); 26 of 33 orthologous groups present.

- Rpl7Ae, Ribosomal protein L7Ae (RNA K-turn-binding protein) (COG1358): L1994_RS07320 (WP_278098802.1, 122 aa)
- RPP1A, Ribosomal protein L12E/L44/L45/RPP1/RPP2 (COG2058): L1994_RS07400 (WP_278098817.1, 101 aa)
- RPL15A, Ribosomal protein L15E (COG1632): L1994_RS03620 (WP_278100327.1, 196 aa)
- RPL18A, Ribosomal protein L18E (COG1727): L1994_RS07725 (WP_278098873.1, 120 aa)
- RPL19A, Ribosomal protein L19E (COG2147): L1994_RS03055 (WP_278100223.1, 150 aa)
- RPL20A, Ribosomal protein L20A (L18A) (COG2157): L1994_RS04025 (WP_278100401.1, 63 aa)
- RPL21A, Ribosomal protein L21E (COG2139): L1994_RS03995 (WP_278100396.1, 97 aa)
- RPL24A, Ribosomal protein L24E (COG2075): L1994_RS07330 (WP_278098803.1, 63 aa)
- RPL30E, Ribosomal protein L30E (COG1911): L1994_RS05020 (WP_278100587.1, 95 aa)
- RPL31A, Ribosomal protein L31E (COG2097): L1994_RS04035 (WP_278100403.1, 87 aa)
- Rpl32e, Ribosomal protein L32E (COG1717): L1994_RS03050 (WP_278100222.1, 146 aa)
- RPL43A, Ribosomal protein L37AE/L43A (COG1997): L1994_RS03645 (WP_278100332.1, 96 aa)
- RPL37A, Ribosomal protein L37E (COG2126): L1994_RS00410 (WP_278099731.1, 60 aa)
- RPL39, Ribosomal protein L39E (COG2167): L1994_RS04040 (WP_278100404.1, 50 aa)
- RPL40A, Ribosomal protein L40E (COG1552): L1994_RS10480 (WP_278099383.1, 48 aa)
- RPL42A, Ribosomal protein L44E (COG1631): L1994_RS04600 (WP_278100509.1, 92 aa)
- RPS3A, Ribosomal protein S3AE (COG1890): L1994_RS07045 (WP_278098750.1, 200 aa)
- RPS4A, Ribosomal protein S4E (COG1471): L1994_RS03025 (WP_278100217.1, 240 aa)
- RPS6A, Ribosomal protein S6E (S10) (COG2125): L1994_RS07555 (WP_278098843.1, 134 aa)
- RPS8A, Ribosomal protein S8E (COG2007): L1994_RS07570 (WP_278098846.1, 125 aa)
- RPS17A, Ribosomal protein S17E (COG1383): L1994_RS05440 (WP_278100665.1, 63 aa)
- RPS19A, Ribosomal protein S19E (S16A) (COG2238): L1994_RS04055 (WP_278100407.1, 149 aa)
- RPS24A, Ribosomal protein S24E (COG2004): L1994_RS09165 (WP_278099139.1, 82 aa), L1994_RS10535 (WP_278099394.1, 101 aa)
- RPS27ae, Ribosomal protein S27AE (COG1998): L1994_RS10530 (WP_278099393.1, 60 aa)
- RPS27A, Ribosomal protein S27E (COG2051): L1994_RS04605 (WP_278100510.1, 62 aa)
- RPS28A, Ribosomal protein S28E/S33 (COG2053): L1994_RS07325 (WP_209689957.1, 68 aa)
Not found in this genome: RPL13 (COG4352), RPL14A (COG2163), RPL34A (COG2174), Rpl35A (COG2451), RPS25 (COG4901), RPS26B (COG4830), RPS30 (COG4919)
